# Vitamin B6 metabolism - Neurospora tetrasperma
KEGG pathway nte00750
Organism: Neurospora tetrasperma (Eukaryotes > Fungi > Ascomycetes > Sordariomycetes)
Derived from the reference map by orthology, which does not show that the pathway is active here.
Class: Metabolism > Metabolism of cofactors and vitamins

Reactions:
- 2-Oxo-3-hydroxy-4-phosphobutanoate <=> O-Phospho-4-hydroxy-L-threonine. O-Phospho-4-hydroxy-L-threonine + 2-Oxoglutarate <=> 2-Oxo-3-hydroxy-4-phosphobutanoate + L-Glutamate (R05085, EC 2.6.1.52). Catalysed by phosphoserine aminotransferase: NEUTE1DRAFT_115739 (NEUTE1DRAFT115739).
- Pyridoxine phosphate => Pyridoxal phosphate. Pyridoxine phosphate + Oxygen <=> Hydrogen peroxide + Pyridoxal phosphate (R00278, EC 1.4.3.5). Catalysed by pyridoxamine 5'-phosphate oxidase: NEUTE1DRAFT_100025 (NEUTE1DRAFT100025), NEUTE1DRAFT_60271 (NEUTE1DRAFT60271).
- D-Ribose 5-phosphate + D-Glyceraldehyde 3-phosphate + L-Glutamine => Pyridoxal phosphate. D-Ribose 5-phosphate + D-Glyceraldehyde 3-phosphate + L-Glutamine <=> Pyridoxal phosphate + L-Glutamate + 3 H2O + Orthophosphate (R10089, EC 4.3.3.6). Catalysed by pyridoxal 5'-phosphate synthase pdxS subunit: NEUTE1DRAFT_116296 (NEUTE1DRAFT116296); pyridoxal 5'-phosphate synthase pdxT subunit: NEUTE1DRAFT_128413 (NEUTE1DRAFT128413).
- O-Phospho-4-hydroxy-L-threonine => 4-Hydroxy-L-threonine. O-Phospho-4-hydroxy-L-threonine + H2O <=> 4-Hydroxy-L-threonine + Orthophosphate (R05086, EC 4.2.3.1). Catalysed by threonine synthase: NEUTE1DRAFT_84627 (NEUTE1DRAFT84627).
- Pyridoxine <=> Pyridoxal. Pyridoxine + NADP+ <=> Pyridoxal + NADPH + H+ (R01708, EC 1.1.1.65). Catalysed by pyridoxine 4-dehydrogenase: NEUTE1DRAFT_72049 (NEUTE1DRAFT72049), NEUTE1DRAFT_73840 (NEUTE1DRAFT73840), NEUTE1DRAFT_90433 (NEUTE1DRAFT90433).
- Pyridoxal => Pyridoxal phosphate. ATP + Pyridoxal <=> ADP + Pyridoxal phosphate (R00174, EC 2.7.1.35). Catalysed by pyridoxine kinase: NEUTE1DRAFT_93356 (NEUTE1DRAFT93356).
- Pyridoxine <=> Pyridoxal. Pyridoxine + Oxygen <=> Pyridoxal + Hydrogen peroxide (R01711, EC 1.4.3.5). Catalysed by pyridoxamine 5'-phosphate oxidase: NEUTE1DRAFT_100025, NEUTE1DRAFT_60271.
- Pyridoxine => Pyridoxine phosphate. ATP + Pyridoxine <=> ADP + Pyridoxine phosphate (R01909, EC 2.7.1.35). Catalysed by pyridoxine kinase: NEUTE1DRAFT_93356.
- Pyridoxamine phosphate => Pyridoxal phosphate. Pyridoxamine phosphate + H2O + Oxygen <=> Pyridoxal phosphate + Ammonia + Hydrogen peroxide (R00277, EC 1.4.3.5). Catalysed by pyridoxamine 5'-phosphate oxidase: NEUTE1DRAFT_100025, NEUTE1DRAFT_60271.
- Pyridoxamine <=> Pyridoxal. Pyridoxamine + H2O + Oxygen <=> Pyridoxal + Ammonia + Hydrogen peroxide (R01710, EC 1.4.3.5). Catalysed by pyridoxamine 5'-phosphate oxidase: NEUTE1DRAFT_100025, NEUTE1DRAFT_60271.
- Pyridoxamine => Pyridoxamine phosphate. ATP + Pyridoxamine <=> ADP + Pyridoxamine phosphate (R02493, EC 2.7.1.35). Catalysed by pyridoxine kinase: NEUTE1DRAFT_93356.

Modules complete in this genome:
- Pyridoxal phosphate biosynthesis, R5P + glyceraldehyde-3P + glutamine => pyridoxal-P (M00916)
